# DNA damage response > nonhomologous end-joining (NHEJ) repair > LIG4-XRCC4 ligase complex > component XRCC4

Organism: Brassica oleracea
Source: MapMan bin assignment (PLAZA 5.0)

Genes assigned to this bin (1):
- BolC1t04048H

Identifier: 14.4.3.2
Parent bin: DNA damage response > nonhomologous end-joining (NHEJ) repair > LIG4-XRCC4 ligase complex
